Tricarboxylic acid cycle in Shewanella violacea DSS12

Class: Carbohydrate metabolism. Proteins placed by automatic annotation (unreviewed entries).

Sub-pathway: isocitrate from oxaloacetate
Step 1 of 2: citrate synthase (unknown stereospecificity) (EC 2.3.3.16); citrate (Si)-synthase (EC 2.3.3.1). Genes: gltA (SVI_2741, D4ZM13)
  oxaloacetate + acetyl-CoA + H2O = citrate + CoA + H(+) [RHEA:16845]
Step 1 of 2: citrate synthase (unknown stereospecificity) (EC 2.3.3.16); citrate (Si)-synthase (EC 2.3.3.1); 2-methylcitrate synthase (EC 2.3.3.5). Genes: prpC (SVI_3080, D4ZAK6)
  oxaloacetate + acetyl-CoA + H2O = citrate + CoA + H(+) [RHEA:16845]
  propanoyl-CoA + oxaloacetate + H2O = (2S,3S)-2-methylcitrate + CoA + H(+) [RHEA:23780]
Step 2 of 2: aconitate hydratase (EC 4.2.1.3); 2-methylisocitrate dehydratase (EC 4.2.1.99). Genes: acnB (SVI_0271, D4ZEL2)
  citrate = D-threo-isocitrate [RHEA:10336]
  (2S,3R)-3-hydroxybutane-1,2,3-tricarboxylate = 2-methyl-cis-aconitate + H2O [RHEA:17941]

Sub-pathway: succinate from succinyl-CoA (ligase route)
Step 1 of 1: succinate--CoA ligase (ADP-forming) (EC 6.2.1.5); succinate--CoA ligase (GDP-forming) (EC 6.2.1.4). Genes: sucD (SVI_2732, D4ZM04), sucC (SVI_2733, D4ZM05)
  succinate + ATP + CoA = succinyl-CoA + ADP + phosphate [RHEA:17661]
  GTP + succinate + CoA = succinyl-CoA + GDP + phosphate [RHEA:22120]

Sub-pathway: fumarate from succinate (eukaryal route)
Step 1 of 1: succinate dehydrogenase (EC 1.3.5.1). Genes: sdhA (SVI_2737, D4ZM09)
  a quinone + succinate = fumarate + a quinol [RHEA:40523]

Sub-pathway: (S)-malate from fumarate
Step 1 of 1: fumarate hydratase (EC 4.2.1.2). Genes: fumC (SVI_0395, D4ZEY6)
  (S)-malate = fumarate + H2O [RHEA:12460]

Not placed at a step:
Other members. Genes: sdhD (SVI_2738, D4ZM10)
